One subsystem of EMBL GEMs Methyloligella halotolerans VKM B 2706, a genome-scale metabolic model of Methyloligella halotolerans VKM B 2706: 35 reactions and 21 genes.
The model file names no subsystems; reactions are grouped by the subsystem or pathway that their identifiers have in BiGG, VMH, KEGG or MetaCyc, so a group may be only a fragment of its pathway.

- N2-Acetyl-L-ornithine + H2O => Acetate + Ornithine in the cytosol. Acetylornithine deacetylase (EC 3.5.1.16), encoded by WP_069095084.1.
- Carbamoyl phosphate + Ornithine <=> L-Citrulline + H+ + Phosphate in the cytosol. Ornithine carbamoyltransferase (EC 2.1.3.3), encoded by WP_069095082.1.
- L-Aspartate + ATP + L-Citrulline => AMP + N(omega)-(L-Arginino)succinate + H+ + Diphosphate in the cytosol. Argininosuccinate synthase (EC 6.3.4.5), encoded by WP_069094574.1.
- N(omega)-(L-Arginino)succinate <=> L-Arginine + Fumarate in the cytosol. Argininosuccinate lyase (EC 4.3.2.1), no gene assigned.
- L-Arginine + Succinyl-CoA => CoA + H+ + N2-Succinyl-L-arginine in the cytosol. Arginine succinyltransferase (EC 2.3.1.109), no gene assigned.
- 2 H+ + 2 H2O + N2-Succinyl-L-arginine => CO2 + 2 Ammonium + N2-Succinyl-L-ornithine in the cytosol. Succinylarginine dihydrolase (EC 3.5.3.23), encoded by WP_069095081.1.
- 2-Oxoglutarate + N2-Succinyl-L-ornithine => L-Glutamate + N2-Succinyl-L-glutamate 5-semialdehyde in the cytosol. Succinylornithine transaminase (EC 2.6.1.81), encoded by WP_069095081.1.
- Acetyl-CoA + L-Glutamate => N-Acetyl-L-glutamate + CoA + H+ in the cytosol. N-acetylglutamate synthase (EC 2.3.1.1), no gene assigned.
- N-Acetyl-L-glutamate + ATP => N-Acetyl-L-glutamyl 5-phosphate + ADP in the cytosol. Acetylglutamate kinase (EC 2.7.2.8), encoded by WP_083226842.1.
- N-Acetyl-L-glutamate 5-semialdehyde + NADP+ + Phosphate <=> N-Acetyl-L-glutamyl 5-phosphate + H+ + NADPH in the cytosol. N-acetyl-g-glutamyl-phosphate reductase (EC 1.2.1.38), no gene assigned.
- N2-Acetyl-L-ornithine + 2-Oxoglutarate <=> N-Acetyl-L-glutamate 5-semialdehyde + L-Glutamate in the cytosol. Acetylornithine transaminase (EC 2.6.1.11), encoded by WP_069095081.1.
- N-Acetyl-L-glutamate 5-semialdehyde + H2O => Acetate + L-Glutamate 5-semialdehyde in the cytosol. N-acetylornithine deacetylase, encoded by WP_069095084.1.
- L-Glutamate 5-semialdehyde => 1-Pyrroline-5-carboxylate + H+ + H2O in the cytosol. L-glutamate 5-semialdehyde dehydratase (spontaneous), spontaneous (no gene).
- 1-Pyrroline-5-carboxylate + 2 H2O + NAD+ => L-Glutamate + H+ + NADH in the cytosol. 1-pyrroline-5-carboxylate dehydrogenase (EC 1.5.1.12), encoded by WP_069093675.1.
- ATP + L-Glutamate => ADP + L-Glutamate 5-phosphate in the cytosol. Glutamate 5-kinase (EC 2.7.2.11), encoded by WP_069094619.1.
- L-Glutamate 5-phosphate + H+ + NADPH => L-Glutamate 5-semialdehyde + NADP+ + Phosphate in the cytosol. Glutamate-5-semialdehyde dehydrogenase (EC 1.2.1.41), encoded by WP_069094706.1.
- 1-Pyrroline-5-carboxylate + 2 H+ + NADPH => NADP+ + L-Proline in the cytosol. Pyrroline-5-carboxylate reductase (EC 1.5.1.2), encoded by WP_069095538.1.
- FAD + L-Proline => 1-Pyrroline-5-carboxylate + FADH2 + H+ in the cytosol. Proline dehydrogenase (EC 1.5.99.8), encoded by WP_069093675.1.
- H2O + NAD+ + N2-Succinyl-L-glutamate 5-semialdehyde => 2 H+ + NADH + N2-Succinyl-L-glutamate in the cytosol. Succinylglutamic semialdehyde dehydrogenase (EC 1.2.1.71), no gene assigned.
- H2O + N2-Succinyl-L-glutamate => L-Glutamate + Succinate in the cytosol. Succinylglutamate desuccinylase (EC 3.5.1.96), no gene assigned.
- H+ + Ornithine => CO2 + Putrescine in the cytosol. Ornithine Decarboxylase (EC 4.1.1.17), encoded by WP_069095340.1.
- 2-Oxoglutarate + Putrescine => 4-Aminobutanal + L-Glutamate in the cytosol. Putrescine Transaminase (EC 2.6.1.82), no gene assigned.
- 4-Aminobutanal + H2O + NAD+ => 4-Aminobutanoate + 2 H+ + NADH in the cytosol. Aminobutyraldehyde dehydrogenase (EC 1.2.1.3), encoded by WP_069094499.1.
- 4-Aminobutanoate + 2-Oxoglutarate => L-Glutamate + Succinic semialdehyde in the cytosol. 4-aminobutyrate transaminase (EC 2.6.1.19), encoded by WP_069094758.1 or WP_069095081.1.
- H2O + NAD+ + Succinic semialdehyde => 2 H+ + NADH + Succinate in the cytosol. Succinate-semialdehyde dehydrogenase (NAD) (EC 1.2.1.24), encoded by WP_069095869.1.
- H2O + NADP+ + Succinic semialdehyde => 2 H+ + NADPH + Succinate in the cytosol. Succinate-semialdehyde dehydrogenase (NADP) (EC 1.2.1.79), encoded by WP_069095688.1 or WP_069095869.1.
- S-Adenosylmethioninamine + Putrescine => 5-Methylthioadenosine + H+ + Spermidine in the cytosol. Spermidine synthase (EC 2.5.1.16), encoded by WP_069095892.1 or WP_083226787.1.
- 5-Methylthioadenosine + Phosphate => Adenine + 5-Methylthio-5-deoxy-D-ribose 1-phosphate in the cytosol. 5  methylthioadenosine phosphorylase (EC 2.4.2.28), encoded by WP_069095471.1.
- 5-Methylthio-5-deoxy-D-ribose 1-phosphate <=> 5-Methylthio-5-deoxy-D-ribulose 1-phosphate in the cytosol. 5-methylthioribose-1-phosphate isomerase (EC 5.3.1.23), encoded by WP_069095469.1.
- 5-Methylthio-5-deoxy-D-ribulose 1-phosphate => H2O + 2,3-diketo-5-methylthio-1-phosphopentane in the cytosol. 5-Methylthio-5-deoxy-D-ribulose 1-phosphate dehydratase (EC 4.2.1.109), no gene assigned.
- H2O + O2 + 2,3-diketo-5-methylthio-1-phosphopentane => Formate + 2 H+ + Phosphate + 2-keto-4-methylthiobutyrate in the cytosol. 2,3-diketo-5-methylthio-1-phosphopentane degradation reaction, no gene assigned.
- 2-Oxoglutarate + Ornithine => L-Glutamate + L-Glutamate 5-semialdehyde in the cytosol. Ornithine transaminase (EC 2.6.1.13), encoded by WP_069095081.1.
- S-Adenosyl-L-methionine + H+ => S-Adenosylmethioninamine + CO2 in the cytosol. Adenosylmethionine decarboxylase (EC 4.1.1.50), encoded by WP_069095891.1.
- Agmatine + H2O => Putrescine + Urea in the cytosol. Agmatinase (EC 3.5.3.11), encoded by WP_069095686.1.
- 2 ATP + L-Glutamine + H2O + Bicarbonate => 2 ADP + Carbamoyl phosphate + L-Glutamate + 2 H+ + Phosphate in the cytosol. Carbamoyl-phosphate synthase (glutamine-hydrolysing) (EC 6.3.5.5), encoded by WP_069095603.1.

Subsystem: Arginine and proline metabolism